Purine and Pyrimidine Biosynthesis in unicellular cyanobacterium SU2
Subsystem of EMBL GEMs unicellular cyanobacterium SU2, a genome-scale metabolic model of unicellular cyanobacterium SU2. It holds 22 reactions and 22 genes.
The model file names no subsystems; reactions are grouped by the subsystem or pathway that their identifiers have in BiGG, VMH, KEGG or MetaCyc, so a group may be only a fragment of its pathway.

- L-Aspartate + GTP + IMP -> N6-(1,2-Dicarboxyethyl)-AMP + GDP + 2 H+ + Phosphate in the cytosol. Adenylosuccinate synthase (EC 6.3.4.4), encoded by WP_085433046.1.
- N6-(1,2-Dicarboxyethyl)-AMP <-> AMP + Fumarate in the cytosol. Adenylsuccinate lyase (EC 4.3.2.2), encoded by WP_085436917.1.
- (S)-2-[5-Amino-1-(5-phospho-D-ribosyl)imidazole-4-carboxamido]succinate <-> 5-Amino-1-(5-Phospho-D-ribosyl)imidazole-4-carboxamide + Fumarate in the cytosol. Adenylosuccinate lyase (EC 4.3.2.2), encoded by WP_085436917.1.
- 10-Formyltetrahydrofolate + 5-Amino-1-(5-Phospho-D-ribosyl)imidazole-4-carboxamide <-> 5-Formamido-1-(5-phospho-D-ribosyl)imidazole-4-carboxamide + 5,6,7,8-Tetrahydrofolate in the cytosol. Phosphoribosylaminoimidazolecarboxamide formyltransferase (EC 2.1.2.3), encoded by WP_085434442.1.
- H2O + IMP <-> 5-Formamido-1-(5-phospho-D-ribosyl)imidazole-4-carboxamide in the cytosol. IMP cyclohydrolase (EC 3.5.4.10), encoded by WP_085434442.1.
- 10-Formyltetrahydrofolate + N1-(5-Phospho-D-ribosyl)glycinamide <-> N2-Formyl-N1-(5-phospho-D-ribosyl)glycinamide + H+ + 5,6,7,8-Tetrahydrofolate in the cytosol. Phosphoribosylglycinamide formyltransferase (EC 2.1.2.2), encoded by WP_085436696.1.
- ATP + N2-Formyl-N1-(5-phospho-D-ribosyl)glycinamide + L-Glutamine + H2O -> ADP + 2-(Formamido)-N1-(5-phospho-D-ribosyl)acetamidine + L-Glutamate + H+ + Phosphate in the cytosol. Phosphoribosylformylglycinamidine synthase (EC 6.3.5.3), encoded by WP_085436860.1.
- ATP + 2-(Formamido)-N1-(5-phospho-D-ribosyl)acetamidine -> ADP + 5-amino-1-(5-phospho-D-ribosyl)imidazole + 2 H+ + Phosphate in the cytosol. Phosphoribosylaminoimidazole synthase (EC 6.3.3.1), encoded by WP_085433007.1.
- 5-amino-1-(5-phospho-D-ribosyl)imidazole + ATP + Bicarbonate -> 5-phosphoribosyl-5-carboxyaminoimidazole + ADP + H+ + Phosphate in the cytosol. Phosphoribosylaminoimidazole carboxylase (EC 6.3.4.18), encoded by WP_085436567.1.
- 5-amino-1-(5-phospho-D-ribosyl)imidazole-4-carboxylate <-> 5-phosphoribosyl-5-carboxyaminoimidazole in the cytosol. Phosphoribosylaminoimidazole carboxylase (mutase rxn) (EC 5.4.99.18), encoded by WP_085436567.1.
- L-Aspartate + Carbamoyl phosphate -> N-Carbamoyl-L-aspartate + H+ + Phosphate in the cytosol. Aspartate carbamoyltransferase (EC 2.1.3.2), encoded by WP_085436553.1.
- (S)-Dihydroorotate + H2O <-> N-Carbamoyl-L-aspartate + H+ in the cytosol. Dihydroorotase (EC 3.5.2.3), encoded by WP_085434158.1 or WP_085435464.1.
- ATP + L-Glutamine + H2O + UTP -> ADP + CTP + L-Glutamate + 2 H+ + Phosphate in the cytosol. CTP synthase (glutamine) (EC 6.3.4.2), encoded by WP_085436092.1.
- (S)-Dihydroorotate + O2 -> Hydrogen peroxide + Orotate in the cytosol. Dihydoorotic acid dehydrogenase  irreversible (EC 1.3.99.11), encoded by WP_085433595.1.
- Orotidine 5'-phosphate + Diphosphate <-> Orotate + 5-Phospho-alpha-D-ribose 1-diphosphate in the cytosol. Orotate phosphoribosyltransferase (EC 2.4.2.10), encoded by WP_085435313.1 or WP_085436090.1.
- L-Glutamine + H2O + 5-Phospho-alpha-D-ribose 1-diphosphate -> L-Glutamate + Diphosphate + 5-Phospho-beta-D-ribosylamine in the cytosol. Glutamine phosphoribosyldiphosphate amidotransferase (EC 2.4.2.14), encoded by WP_085434539.1.
- ATP + Glycine + 5-Phospho-beta-D-ribosylamine <-> ADP + N1-(5-Phospho-D-ribosyl)glycinamide + H+ + Phosphate in the cytosol. Phosphoribosylglycinamide synthase (EC 6.3.4.13), encoded by WP_085433947.1.
- H2O + IMP + NAD+ -> H+ + NADH + Xanthosine 5'-phosphate in the cytosol. IMP dehydrogenase (EC 1.1.1.205), encoded by WP_085434487.1 or WP_085435008.1 or WP_085436996.1.
- ATP + Ammonium + Xanthosine 5'-phosphate -> AMP + GMP + 2 H+ + Diphosphate in the cytosol. GMP synthase (EC 6.3.5.2), encoded by WP_085433676.1.
- ATP + L-Glutamine + H2O + Xanthosine 5'-phosphate -> AMP + L-Glutamate + GMP + 2 H+ + Diphosphate in the cytosol. GMP synthase (EC 6.3.5.2), encoded by WP_085433676.1.
- H+ + Orotidine 5'-phosphate -> CO2 + UMP in the cytosol. Orotidine-5'-phosphate decarboxylase (EC 4.1.1.23), encoded by WP_085435959.1 or WP_085436090.1.
- 5-amino-1-(5-phospho-D-ribosyl)imidazole-4-carboxylate + L-Aspartate + ATP -> (S)-2-[5-Amino-1-(5-phospho-D-ribosyl)imidazole-4-carboxamido]succinate + ADP + H+ + Phosphate in the cytosol. Phosphoribosylaminoimidazolesuccinocarboxamide synthase (EC 6.3.2.6), encoded by WP_085432586.1.